Nitrate reduction (assimilation) in Noviherbaspirillum cavernae

Class: Nitrogen metabolism. Proteins placed by automatic annotation (unreviewed entries).

Other members. Genes: D3870_14250 (A0A418X3G8)
